One subsystem of Path2Models BMID000000142116, a genome-scale metabolic model of Thermoanaerobacterium saccharolyticum (strain DSM 8691 / JW/SL-YS485): 13 reactions and 6 genes.
The model assigns no subsystems; reactions are grouped by the KEGG pathway of their KEGG reaction, so a group may be only a fragment of its pathway. Arrows are two-way because the pipeline did not curate directions.

1. 7,8-dihydropteroate:L-glutamate ligase (ADP-forming), EC 6.3.2.12, 6.3.2.17
   H(+) + dihydrofolate(2-) + ADP + phosphate ⇌ ATP + L-glutamate + 7,8-dihydropteroate  (intracellular)
   Genes: Tsac_1498

2. 2-amino-4-hydroxy-6-hydroxymethyl-7,8-dihydropteridine-diphosphate:4-aminobenzoate 2-amino-4-hydroxydihydropteridine-6-methenyltransferase, EC 2.5.1.15
   2-Amino-4-hydroxy-6-hydroxymethyl-7,8-dihydropteridine diphosphate + 4-aminobenzoate ⇌ diphosphate(3-) + 7,8-dihydropteroate  (intracellular)
   Genes: Tsac_0958

3. 2-amino-4-hydroxy-6-hydroxymethyl-7,8-dihydropteridine:4-aminobenzoate 2-amino-4-hydroxydihydropteridine-6-methenyltransferase, EC 2.5.1.15
   H2O + 7,8-dihydropteroate ⇌ 4-aminobenzoate + 2-amino-6-(hydroxymethyl)-7,8-dihydropteridin-4-ol  (intracellular)
   Genes: Tsac_0958

4. ATP:2-amino-4-hydroxy-6-hydroxymethyl-7,8-dihydropteridine 6'-pyrophosphotransferase, EC 2.7.6.3
   H(+) + 2-Amino-4-hydroxy-6-hydroxymethyl-7,8-dihydropteridine diphosphate + AMP ⇌ ATP + 2-amino-6-(hydroxymethyl)-7,8-dihydropteridin-4-ol  (intracellular)
   Genes: Tsac_0959

5. Tetrahydrofolyl-[Glu](n):L-glutamate gamma-ligase (ADP-forming), EC 6.3.2.17
   Tetrahydrofolyl-[Glu](n) + ATP + L-glutamate ⇌ Tetrahydrofolyl-[Glu](n) + ADP + phosphate  (intracellular)
   Genes: Tsac_1498

6. Tetrahydrofolate:L-glutamate gamma-ligase (ADP-forming), EC 6.3.2.17
   ATP + (6S)-5,6,7,8-tetrahydrofolate + L-glutamate ⇌ a tetrahydrofolate-glutamate + ADP + phosphate  (intracellular)
   Genes: Tsac_1498

7. GTP 8,9-hydrolase, EC 3.5.4.16
   H(+) + H2O + GTP ⇌ Formamidopyrimidine nucleoside triphosphate  (intracellular)
   Genes: Tsac_0957

8. formamidopyrimidine nucleoside triphosphate amidohydrolase, EC 3.5.4.16
   H2O + Formamidopyrimidine nucleoside triphosphate ⇌ 2 H(+) + formate + triaminopyrimidine triphosphate  (intracellular)
   Genes: Tsac_0957

9. 2,5-Diaminopyrimidine nucleoside triphosphate mutase, EC 3.5.4.16
   H(+) + triaminopyrimidine triphosphate ⇌ 2,5-Diamino-6-(5'-triphosphoryl-3',4'-trihydroxy-2'-oxopentyl)- amino-4-oxopyrimidine  (intracellular)
   Genes: Tsac_0957

10. 2-Amino-4-hydroxy-6-(erythro-1,2,3-trihydroxypropyl) dihydropteridine triphosphate hydrolase, EC 3.5.4.16
   H(+) + H2O + 7,8-dihydroneopterin 3'-triphosphate(4-) ⇌ 2,5-Diamino-6-(5'-triphosphoryl-3',4'-trihydroxy-2'-oxopentyl)- amino-4-oxopyrimidine  (intracellular)
   Genes: Tsac_0957

11. 7-aminomethyl-7-carbaguanine:NADP+ oxidoreductase, EC 1.7.1.13
   3 H(+) + 7-cyano-7-deazaguanine + 2 NADPH ⇌ 7-ammoniomethyl-7-deazaguanine + 2 NADP(+)  (intracellular)
   Genes: Tsac_2538

12. 2-amino-4-hydroxy-6-(erythro-1,2,3-trihydroxypropyl) dihydropteridine triphosphate lyase, EC 4.2.3.12
   H(+) + triphosphate(4-) + 6-pyruvoyl-5,6,7,8-tetrahydropterin ⇌ H(+) + 7,8-dihydroneopterin 3'-triphosphate(4-)  (intracellular)
   Genes: Tsac_0960

13. 7,8-dihydroneopterin 3'-triphosphate acetaldehyde-lyase (6-carboxy-5,6,7,8-tetrahydropterin and triphosphate-forming), EC 4.1.2.50
   H(+) + H2O + 7,8-dihydroneopterin 3'-triphosphate(4-) ⇌ 2 H(+) + 6-carboxy-5,6,7,8-tetrahydropterin + triphosphate(4-) + acetaldehyde  (intracellular)
   Genes: Tsac_0960

Genes: Tsac_1498, Tsac_0958, Tsac_0959, Tsac_0957, Tsac_0960, Tsac_2538

Subsystem: Folate biosynthesis